Organism: Marinomonas polaris DSM 16579. Proteins placed by automatic annotation (unreviewed entries).

Sub-pathway: glycine from L-serine
Step 1 of 1: glycine hydroxymethyltransferase (EC 2.1.2.1). Genes: glyA (SAMN02745753_04103, A0A1M5KR48)
  (6R)-5,10-methylene-5,6,7,8-tetrahydrofolate + glycine + H2O = (6S)-5,6,7,8-tetrahydrofolate + L-serine [RHEA:15481]

Pathway: glycine biosynthesis (amino-acid biosynthesis) in Marinomonas polaris DSM 16579.
